Organism: Methylobacterium planeticum. Proteins placed by automatic annotation (unreviewed entries).

Member: magnesium chelatase (EC 6.6.1.1). Genes: bchI (F6X51_06755, A0A6N6MXL6)
  protoporphyrin IX + Mg(2+) + ATP + H2O = Mg-protoporphyrin IX + ADP + phosphate + 3 H(+) [RHEA:13961]
Other members. Genes: bchZ (F6X51_22820, A0A6N6MIZ3), bchY (F6X51_22825, A0A6N6MPJ9)

Pathway: bacteriochlorophyll biosynthesis (porphyrin-containing compound metabolism) in Methylobacterium planeticum.
